PpGpp biosynthesis in Psychrobacter frigidicola

Class: Purine metabolism. Proteins placed by automatic annotation (unreviewed entries).

Other members. Genes: ES754_10085 (A0A5C7A3Y3)
